A KEGG organism pathway
Organism: Piliocolobus tephrosceles (Ugandan red Colobus) (Eukaryotes > Animals > Mammals > Primates)
Derived from the reference map by orthology, which does not show that the pathway is active here.

[Interactions and regulation (reference wiring, genes placed by orthology)]
  111528117 [MHC2] group (111528117 [MHC2], 111528118 [MHC2], 111528121 [MHC2], 111528969 [MHC2], 111531072 [MHC2], 111531076 [MHC2], 111533291 [MHC2], 111534655 [MHC2], 111534740 [MHC2], 111535151 [MHC2], 111535152 [MHC2], 111535153 [MHC2], 111535155 [MHC2], 111535157 [MHC2], 111542902 [MHC2], 111542904 [MHC2]) activates 113223191 [TRBV] group (113223191 [TRBV], 113223192 [TRBV], 113223196 [TRBV], 113223197 [TRBV], 113223207 [TRBV], 113223208 [TRBV], 113223211 [TRBV], 113223212 [TRBV]).
  CD40LG activates CD40.

[Genes]
  TNF (111523940): tumor necrosis factor [K03156]
  CD40 (111530033): tumor necrosis factor receptor superfamily member 5 isoform X1 [K03160]
  CD40LG (111531588): CD40 ligand [K03161]
  IL3 (111527574): interleukin-3 [K04736]
  IL5 (111529520): interleukin 5 [K05428]
  IL4 (111529515): interleukin-4 [K05430]
  IL9 (111527521): interleukin 9 [K05432]
  IL13 (111529504): interleukin 13 [K05435]
  IL10 (111522811): interleukin 10 [K05443]
  111528117: HLA class II histocompatibility antigen, DM beta chain [K06752]
  111528118: HLA class II histocompatibility antigen, DM alpha chain isoform X1 [K06752]
  111528121: HLA class II histocompatibility antigen, DO beta chain [K06752]
  111528969: mamu class II histocompatibility antigen, DR alpha chain [K06752]
  111531072: HLA class II histocompatibility antigen, DO alpha chain isoform X1 [K06752]
  111531076: HLA class II histocompatibility antigen, DP beta 1 chain [K06752]
  111533291: HLA class II histocompatibility antigen, DRB1-4 beta chain isoform X1 [K06752]
  111534655: HLA class II histocompatibility antigen, DQ alpha 1 chain-like [K06752]
  111534740: HLA class II histocompatibility antigen, DRB1-16 beta chain-like [K06752]
  111535151: HLA class II histocompatibility antigen, DQ beta 1 chain isoform X1 [K06752]
  111535152: HLA class II histocompatibility antigen, DQ alpha 2 chain [K06752]
  111535153: HLA class II histocompatibility antigen, DRB1-4 beta chain [K06752]
  111535155: HLA class II histocompatibility antigen, DRB1-9 beta chain [K06752]
  111535157: LOW QUALITY PROTEIN: HLA class II histocompatibility antigen, DQ beta 1 chain [K06752]
  111542902: HLA class II histocompatibility antigen, DP alpha 1 chain isoform X1 [K06752]
  111542904: uncharacterized protein LOC111542904 [K06752]
  FCER1G (111543907): high affinity immunoglobulin epsilon receptor subunit gamma [K07983]
  FCER1A (111543850): high affinity immunoglobulin epsilon receptor subunit alpha [K08089]
  MS4A2 (111544975): high affinity immunoglobulin epsilon receptor subunit beta [K08090]
  113223191: uncharacterized protein LOC113223191 [K10785]
  113223192: uncharacterized protein LOC113223192 [K10785]
  113223196: uncharacterized protein LOC113223196 [K10785]
  113223197: uncharacterized protein LOC113223197 [K10785]
  113223207: uncharacterized protein LOC113223207 [K10785]
  113223208: uncharacterized protein LOC113223208 [K10785]
  113223211: uncharacterized protein LOC113223211 [K10785]
  113223212: uncharacterized protein LOC113223212 [K10785]
  PRG2 (111544870): bone marrow proteoglycan [K10786]
  111554801: eosinophil cationic protein [K10787; EC 3.1.27.-]
  EPX (111537626): eosinophil peroxidase [K10788; EC 1.11.1.7]

This pathway is Asthma - Piliocolobus tephrosceles (Ugandan red Colobus).
KEGG pathway pteh05310
Class: Human Diseases > Immune disease
